Hexose metabolism in Granulicella mallensis MP5ACTX8

Class: Carbohydrate metabolism. Proteins placed by automatic annotation (unreviewed entries).

Member: aldose 1-epimerase (EC 5.1.3.3). Genes: AciX8_2906 (G8NPX0), AciX8_0625 (G8NQZ0), AciX8_4811 (G8NYM1)
  alpha-D-glucose = beta-D-glucose [RHEA:10264]
